RNA biosynthesis > transcriptional regulation > Homeobox  transcription factor superfamily > transcription factor (HD-ZIP I/II)
Oryza sativa Japonica Group, MapMan bin assignment (MapMan store resource 541)

Identifier: 15.5.3.1
Parent bin: RNA biosynthesis > transcriptional regulation > Homeobox  transcription factor superfamily

Genes assigned to this bin (26):
LOC107276211, LOC107276233, LOC4326566, LOC4329705, LOC4330155, LOC4330610, LOC4331774, LOC4331890, LOC4331956, LOC4332147, LOC4336542, LOC4336580, LOC4340069, LOC4340070, LOC4343726, LOC4345576, LOC4345854, LOC4347205, LOC4347333, LOC4347647, LOC4347946, LOC4348492, LOC4348578, LOC4349388, LOC9266289,
LOC9271357
